Cell cycle organisation > mitosis and meiosis > metaphase to anaphase transition > Anaphase-Promoting Complex/Cyclosome (APC/C)-dependent ubiquitination > activator protein (CDC20)
Vaccinium macrocarpon, MapMan bin assignment (PLAZA 5.0)

Identifier: 13.3.3.1.4
Parent bin: Cell cycle organisation > mitosis and meiosis > metaphase to anaphase transition > Anaphase-Promoting Complex/Cyclosome (APC/C)-dependent ubiquitination

Genes assigned to this bin (3):
- vmacro06498
- vmacro10182
- vmacro14227
